Glycine, serine and threonine metabolism - Leptotrichia hongkongensis
KEGG pathway lhg00260
Organism: Leptotrichia hongkongensis (Prokaryotes > Bacteria > Fusobacteriota > Leptotrichia)
Derived from the reference map by orthology, which does not show that the pathway is active here.
Only part of this genome's gene assignments is listed here.
Class: Metabolism > Amino acid metabolism

Threonine biosynthesis, aspartate => homoserine => threonine (module M00018, complete in this genome)
1. L-Aspartate => 4-Phospho-L-aspartate. ATP + L-Aspartate <=> ADP + 4-Phospho-L-aspartate (R00480, EC 2.7.2.4). Catalysed by aspartate kinase: JMUB5056_0921, JMUB5056_1360.
2. 4-Phospho-L-aspartate => L-Aspartate 4-semialdehyde. L-Aspartate 4-semialdehyde + Orthophosphate + NADP+ <=> 4-Phospho-L-aspartate + NADPH + H+ (R02291, EC 1.2.1.11). Catalysed by aspartate-semialdehyde dehydrogenase: JMUB5056_0684.
3. L-Aspartate 4-semialdehyde <=> L-Homoserine. L-Homoserine + NAD+ <=> L-Aspartate 4-semialdehyde + NADH + H+ (R01773, EC 1.1.1.3). Catalysed by homoserine dehydrogenase: JMUB5056_1359. Alternatively: L-Homoserine + NADP+ <=> L-Aspartate 4-semialdehyde + NADPH + H+ (R01775, EC 1.1.1.3). Catalysed by homoserine dehydrogenase: JMUB5056_1359.
4. L-Homoserine => O-Phospho-L-homoserine. ATP + L-Homoserine <=> ADP + O-Phospho-L-homoserine (R01771, EC 2.7.1.39). Catalysed by homoserine kinase: JMUB5056_0987.
5. O-Phospho-L-homoserine => L-Threonine. O-Phospho-L-homoserine + H2O <=> L-Threonine + Orthophosphate (R01466, EC 4.2.3.1). Catalysed by threonine synthase: JMUB5056_0820.

Further reactions
* Glycine <=> L-Serine. 5,10-Methylenetetrahydrofolate + Glycine + H2O <=> Tetrahydrofolate + L-Serine (R00945, EC 2.1.2.1). Catalysed by glycine hydroxymethyltransferase: glyA (JMUB5056_0914).
* L-Serine => Pyruvate. L-Serine <=> Pyruvate + Ammonia (R00220, EC 4.3.1.19). Catalysed by threonine dehydratase: ilvA1 (JMUB5056_0458).
* 3-Phospho-D-glycerate <=> 3-Phosphonooxypyruvate. 3-Phospho-D-glycerate + NAD+ <=> 3-Phosphonooxypyruvate + NADH + H+ (R01513, EC 1.1.1.95). Catalysed by D-3-phosphoglycerate dehydrogenase / 2-oxoglutarate reductase: JMUB5056_0985.
* Dihydrolipoylprotein => Lipoylprotein. Dihydrolipoylprotein + NAD+ <=> Lipoylprotein + NADH + H+ (R03815, EC 1.8.1.4). Catalysed by dihydrolipoyl dehydrogenase: lpdA (JMUB5056_0304).
* L-Threonine <=> Glycine. L-Threonine <=> Glycine + Acetaldehyde (R00751, EC 4.1.2.48). Catalysed by threonine aldolase: JMUB5056_2042.
* Glycine <=> L-Allothreonine. L-Allothreonine <=> Glycine + Acetaldehyde (R06171, EC 4.1.2.48). Catalysed by threonine aldolase: JMUB5056_2042.
* L-Allothreonine => L-2-Amino-3-oxobutanoic acid. L-Allothreonine + NADP+ <=> L-2-Amino-3-oxobutanoic acid + NADPH + H+ (R10851, EC 1.1.1.381). Catalysed by 3-hydroxy acid dehydrogenase / malonic semialdehyde reductase: JMUB5056_1207.
* L-Threonine => 2-Oxobutanoate. L-Threonine <=> 2-Oxobutanoate + Ammonia (R00996, EC 4.3.1.19). Catalysed by threonine dehydratase: ilvA1.
* L-Serine <=> D-Serine (R00589, EC 5.1.1.10). Catalysed by amino-acid racemase: JMUB5056_0462.
* L-Serine => L-Tryptophan. L-Serine + Indoleglycerol phosphate <=> L-Tryptophan + D-Glyceraldehyde 3-phosphate + H2O (R02722, EC 4.2.1.20). Catalysed by tryptophan synthase alpha chain: trpA (JMUB5056_0848); tryptophan synthase beta chain: trpB (JMUB5056_0849).
* 2-Phospho-D-glycerate <=> 3-Phospho-D-glycerate (R01518, EC 5.4.2.11, 5.4.2.12). Catalysed by 2,3-bisphosphoglycerate-dependent phosphoglycerate mutase: JMUB5056_0339; 2,3-bisphosphoglycerate-independent phosphoglycerate mutase: JMUB5056_1503.

Modules complete in this genome
* Threonine biosynthesis, aspartate => homoserine => threonine (M00018)
